Organism: Helianthus annuus
Source: MapMan bin assignment (PLAZA 5.0)

Genes assigned to this bin (4):
HanXRQChr07g0195981, HanXRQChr14g0453431, HanXRQChr09g0239521, HanXRQChr07g0195971

MapMan bin: RNA processing > messenger ribonucleoparticle (mRNP) export > TREX/THO mRNP trafficking complex > UAP56-associated mRNA export factor (MOS11)
Identifier: 16.10.1.4
Parent bin: RNA processing > messenger ribonucleoparticle (mRNP) export > TREX/THO mRNP trafficking complex
